A KEGG organism pathway
Organism: Lederbergia lenta (Prokaryotes > Bacteria > Bacilli > Lederbergia)
Projected from a reference pathway through KEGG orthologs, so not all of it need apply to this organism.

Reaction sequence 1
(1) Phosphatidate => CDP-diacylglycerol. CTP + Phosphatidate <=> Diphosphate + CDP-diacylglycerol (R01799, EC 2.7.7.41). Catalysed by phosphatidate cytidylyltransferase: cdsA (NCTC4824_02635).
(2) CDP-diacylglycerol => Phosphatidylserine. CDP-diacylglycerol + L-Serine <=> CMP + Phosphatidylserine (R01800, EC 2.7.8.8). Catalysed by CDP-diacylglycerol---serine O-phosphatidyltransferase: pssA (NCTC4824_01620).
(3) Phosphatidylserine => Phosphatidylethanolamine. Phosphatidylserine <=> Phosphatidylethanolamine + CO2 (R02055, EC 4.1.1.65). Catalysed by phosphatidylserine decarboxylase: psd (NCTC4824_01621).

Further reactions
- 1,2-Diacyl-sn-glycerol => Phosphatidate. ATP + 1,2-Diacyl-sn-glycerol <=> ADP + Phosphatidate (R02240, EC 2.7.1.107). Catalysed by diacylglycerol kinase (ATP): dagK (NCTC4824_00934).
- sn-Glycero-3-phosphocholine => sn-Glycerol 3-phosphate + Choline. sn-Glycero-3-phosphocholine + H2O <=> Choline + sn-Glycerol 3-phosphate (R01030, EC 3.1.4.46). Catalysed by glycerophosphoryl diester phosphodiesterase: ugpQ_1 (NCTC4824_01773), ugpQ_2 (NCTC4824_03517).
- sn-Glycerol 3-phosphate <=> Glycerone phosphate. sn-Glycerol 3-phosphate + NAD+ <=> Glycerone phosphate + NADH + H+ (R00842, EC 1.1.1.94). Catalysed by glycerol-3-phosphate dehydrogenase (NAD(P)+): gpsA (NCTC4824_01934).
- 1-Acyl-sn-glycerol 3-phosphate => Phosphatidate. Phosphatidate + CoA <=> 1-Acyl-sn-glycerol 3-phosphate + Acyl-CoA (R02241, EC 2.3.1.51). Catalysed by 1-acyl-sn-glycerol-3-phosphate acyltransferase: plsC (NCTC4824_01929).
- Glycerone phosphate => sn-Glycerol 1-phosphate. sn-Glycerol 1-phosphate + NAD+ <=> Glycerone phosphate + NADH + H+ (R05679, EC 1.1.1.261). Catalysed by glycerol-1-phosphate dehydrogenase [NAD(P)+]: egsA (NCTC4824_03251), araM (NCTC4824_03619).
- sn-Glycerol 1-phosphate => Heptaprenylglyceryl phosphate. sn-Glycerol 1-phosphate + all-trans-Heptaprenyl diphosphate <=> Heptaprenylglyceryl phosphate + Diphosphate (R12699, EC 2.5.1.-). Catalysed by heptaprenylglyceryl phosphate synthase: pcrB (NCTC4824_00916).
- Heptaprenylglycerol => Diacetylheptaprenylglycerol. Heptaprenylglycerol + 2 Acetyl-CoA <=> Diacetylheptaprenylglycerol + 2 CoA (R12701, EC 2.3.1.-). Catalysed by heptaprenylglycerol acetyltransferase: dapH (NCTC4824_03424).
- Glycerone phosphate => sn-Glycerol 1-phosphate. sn-Glycerol 1-phosphate + NADP+ <=> Glycerone phosphate + NADPH + H+ (R05680, EC 1.1.1.261). Catalysed by glycerol-1-phosphate dehydrogenase [NAD(P)+]: egsA, araM.
- sn-Glycerol 3-phosphate <=> Glycerone phosphate. sn-Glycerol 3-phosphate + NADP+ <=> Glycerone phosphate + NADPH + H+ (R00844, EC 1.1.1.94). Catalysed by glycerol-3-phosphate dehydrogenase (NAD(P)+): gpsA.
- sn-Glycerol 3-phosphate <=> Glycerone phosphate. sn-Glycerol 3-phosphate + FAD <=> Glycerone phosphate + FADH2 (R00848, EC 1.1.5.3). Catalysed by glycerol-3-phosphate dehydrogenase: glpD (NCTC4824_03377).
- sn-Glycerol 3-phosphate => CDP-glycerol. CTP + sn-Glycerol 3-phosphate <=> Diphosphate + CDP-glycerol (R00856, EC 2.7.7.39). Catalysed by glycerol-3-phosphate cytidylyltransferase: tagD (NCTC4824_03835).
- sn-Glycerol 3-phosphate => 1-Acyl-sn-glycerol 3-phosphate. Acyl phosphate + sn-Glycerol 3-phosphate <=> 1-Acyl-sn-glycerol 3-phosphate + Orthophosphate (R12241, EC 2.3.1.275). Catalysed by acyl phosphate:glycerol-3-phosphate acyltransferase: plsY_1 (NCTC4824_01293), plsY_2 (NCTC4824_02391).
- sn-Glycero-3-phosphoethanolamine => Ethanolamine + sn-Glycerol 3-phosphate. sn-Glycero-3-phosphoethanolamine + H2O <=> Ethanolamine + sn-Glycerol 3-phosphate (R01470, EC 3.1.4.46). Catalysed by glycerophosphoryl diester phosphodiesterase: ugpQ_1, ugpQ_2.
- CDP-diacylglycerol => Phosphatidylglycerophosphate. CDP-diacylglycerol + sn-Glycerol 3-phosphate <=> CMP + Phosphatidylglycerophosphate (R01801, EC 2.7.8.5). Catalysed by CDP-diacylglycerol---glycerol-3-phosphate 3-phosphatidyltransferase: pgsA (NCTC4824_02597).
- Phosphatidylglycerophosphate => Phosphatidylglycerol. Phosphatidylglycerophosphate + H2O <=> Phosphatidylglycerol + Orthophosphate (R02029, EC 3.1.3.27). Catalysed by phosphatidylglycerophosphatase: yqeG (NCTC4824_01623).
- Phosphatidylglycerol => Cardiolipin. 2 Phosphatidylglycerol <=> Cardiolipin + Glycerol (R07390, EC 2.7.8.-). Catalysed by cardiolipin synthase A/B: cls_1 (NCTC4824_03466), cls_2 (NCTC4824_03913).

Other genes on the map
- ytpA_2 (NCTC4824_03176): lysophospholipase [K01048; EC 3.1.1.5]

Name of this pathway: Glycerophospholipid metabolism - Lederbergia lenta
KEGG pathway blen00564
Class: Metabolism > Lipid metabolism

Modules complete in this genome
- Phosphatidylethanolamine (PE) biosynthesis, PA => PS => PE (M00093)
